One subsystem of Paraburkholderia_fungorum_MAG_01_testmultiplegenomes (TheMEMOLab/SalmonMicrobialGenomeAtlas_SMGA), a genome-scale metabolic model of Paraburkholderia fungorum: 14 reactions and 10 genes.
The model file names no subsystems; reactions are grouped by the subsystem or pathway that their identifiers have in BiGG, VMH, KEGG or MetaCyc, so a group may be only a fragment of its pathway.

reaction | equation | compartment | EC | gene rule | PMID
L tyrosine 2 oxoglutarate aminotransferase | 2-Oxoglutarate + L-Tyrosine <-> L-Glutamate + 3-(4-Hydroxyphenyl)pyruvate | cytosol | 2.6.1.1, 2.6.1.5, 2.6.1.57 | Paraburkholderia_fungorum_MAG_01__testmultiplegenomes.RAST.CDS.1555 or (Paraburkholderia_fungorum_MAG_01__testmultiplegenomes.RAST.CDS.1204 and (Paraburkholderia_fungorum_MAG_01__testmultiplegenomes.RAST.CDS.2331 or Paraburkholderia_fungorum_MAG_01__testmultiplegenomes.RAST.CDS.1701)) | -
4 Hydroxyphenylpyruvate oxygen oxidoreductase hydroxylating decarboxylating | O2 + 3-(4-Hydroxyphenyl)pyruvate -> CO2 + Homogentisate | cytosol | 1.13.11.27 | Paraburkholderia_fungorum_MAG_01__testmultiplegenomes.RAST.CDS.836 or Paraburkholderia_fungorum_MAG_01__testmultiplegenomes.RAST.CDS.1856 | -
chorismate hydroxymutase | Chorismate -> Isochorismate | cytosol | 5.4.4.2, 5.4.99.6 | unknown gene | -
1R 6R 6 hydroxy 2 succinylcyclohexa 2 4 diene 1 carboxylate hydrolyase 2 succinylbenzoate forming | 2-Succinyl-6-hydroxy-2,4-cyclohexadiene-1-carboxylate -> H2O + O-Succinylbenzoate | cytosol | 4.2.1.113 | unknown gene | -
O Succinylbenzoate CoA ligase AMP forming | ATP + Coenzyme A + O-Succinylbenzoate -> H+ + Diphosphate + AMP + O-Succinylbenzoyl-CoA | cytosol | 6.2.1.26 | unknown gene | -
all trans octaprenyl diphosphate 4 hydroxybenzoate 3 octaprenyltransferase | 4-Hydroxybenzoate + All-trans-Octaprenyl diphosphate -> H+ + Diphosphate + 3-Octaprenyl-4-hydroxybenzoate | cytosol | 2.5.1.-, 2.5.1.39 | Paraburkholderia_fungorum_MAG_01__testmultiplegenomes.RAST.CDS.2006 | -
3 octaprenyl 4 hydroxybenzoate carboxy lyase | H+ + 3-Octaprenyl-4-hydroxybenzoate -> CO2 + 2-Octaprenylphenol | cytosol | 4.1.1.- | unknown gene | -
R04987 | H+ + O2 + Nicotinamide adenine dinucleotide phosphate - reduced + 2-Octaprenylphenol -> H2O + Nicotinamide adenine dinucleotide phosphate + 2-Octaprenyl-6-hydroxyphenol | cytosol | 1.14.13.- | Paraburkholderia_fungorum_MAG_01__testmultiplegenomes.RAST.CDS.1754 | -
S adenosyl L methionine 3 all trans octaprenylbenzene 1 2 diol 2 O methyltransferase | S-Adenosyl-L-methionine + 2-Octaprenyl-6-hydroxyphenol <-> H+ + S-Adenosyl-L-homocysteine + 2-Octaprenyl-6-methoxyphenol | cytosol | 2.1.1.222 | Paraburkholderia_fungorum_MAG_01__testmultiplegenomes.RAST.CDS.1197 or Paraburkholderia_fungorum_MAG_01__testmultiplegenomes.RAST.CDS.1197 | -
R04989 | O2 + Nicotinamide adenine dinucleotide phosphate - reduced + 2-Octaprenyl-6-methoxyphenol -> H2O + H+ + Nicotinamide adenine dinucleotide phosphate + 2-Octaprenyl-6-methoxy-1,4-benzoquinone | cytosol | 1.14.13.- | Paraburkholderia_fungorum_MAG_01__testmultiplegenomes.RAST.CDS.2107 | -
R_rxn03397 | S-Adenosyl-L-methionine + 2-Octaprenyl-6-methoxy-1,4-benzoquinone -> H+ + S-Adenosyl-L-homocysteine + 2-Octaprenyl-3-methyl-6-methoxy-1,4-benzoquinone | cytosol | 2.1.1.201 | unknown gene | -
2 Octaprenyl 3 methyl 6 methoxy 1 4 benzoquinone NADPH2 oxygen oxidoreductase | H+ + O2 + Nicotinamide adenine dinucleotide phosphate - reduced + 2-Octaprenyl-3-methyl-6-methoxy-1,4-benzoquinone -> H2O + Nicotinamide adenine dinucleotide phosphate + ocmhmxbq | cytosol | 1.14.13.- | unknown gene | -
R05614 | S-Adenosyl-L-methionine + ocmhmxbq <-> H+ + S-Adenosyl-L-homocysteine + Ubiquinone-8 | cytosol | 2.1.1.64 | Paraburkholderia_fungorum_MAG_01__testmultiplegenomes.RAST.CDS.1197 or Paraburkholderia_fungorum_MAG_01__testmultiplegenomes.RAST.CDS.1197 | -
solanesyl diphosphate 4 hydroxybenzoate nonaprenyltransferase | 4-Hydroxybenzoate + atnodp -> H+ + Diphosphate + nprnlhb | cytosol | 2.5.1.39 | Paraburkholderia_fungorum_MAG_01__testmultiplegenomes.RAST.CDS.2006 | -

Subsystem: Ubiquinone and other terpenoid-quinone biosynthesis